Organism: Aliiroseovarius halocynthiae. Proteins placed by automatic annotation (unreviewed entries).

Sub-pathway: UDP-alpha-D-glucuronate from UDP-alpha-D-glucose
Step 1 of 1: UDP-glucose 6-dehydrogenase (EC 1.1.1.22). Genes: FIL88_13870 (A0A545SN73)
  UDP-alpha-D-glucose + 2 NAD(+) + H2O = UDP-alpha-D-glucuronate + 2 NADH + 3 H(+) [RHEA:23596]

Pathway: UDP-alpha-D-glucuronate biosynthesis (nucleotide-sugar biosynthesis) in Aliiroseovarius halocynthiae.
